EMBL GEMs Deinococcus marmoris DSM 12784: 4 hydroxyphenylacetate catabolism
Organism: Deinococcus marmoris DSM 12784
7 reactions and 8 genes.
The model file names no subsystems; reactions are grouped by the subsystem or pathway that their identifiers have in BiGG, VMH, KEGG or MetaCyc, so a group may be only a fragment of its pathway.

1. 4 hydroxyphenylacetate 3 monooxygenase FADH2 (4HOXPACMOF), EC 1.14.14.9
   FADH2 + O2 + 4-Hydroxyphenylacetate → FAD + H2O + 3-4-Dihydroxyphenylacetate  (cytosol)
   Genes: WP_029481285.1 or WP_029483238.1

2. 3 4 dihydroxyphenylacetate 2 3 dioxygenase (DHPDO), EC 1.13.11.15
   O2 + 3-4-Dihydroxyphenylacetate → H+ + 2-Hydroxy-5-carboxymethylmuconate-Semialdehyde  (cytosol)

3. 4 carboxy 2 hydroxymuconate 6 semialdehyde dehydrogenase (CMCMSAD), EC 1.2.1.60
   H2O + NAD+ + 2-Hydroxy-5-carboxymethylmuconate-Semialdehyde → 2 H+ + NADH + 5-Carboxymethyl-2-hydroxymuconate  (cytosol)
   Genes: WP_029481287.1

4. 4 hydroxyphenylacetate 3 monooxygenase nadh (HPA3MO), EC 1.14.14.9
   H+ + NADH + O2 + 4-Hydroxyphenylacetate → H2O + NAD+ + 3-4-Dihydroxyphenylacetate  (cytosol)
   Genes: WP_029481285.1 or WP_029483238.1 or (WP_029481285.1 and WP_029484451.1)

5. 5 carboxy 2 oxohept 3 enedioate decarboxylation (OPTCCL)
   H+ + 5-Carboxy-2-oxohept-3-enedioate → CO2 + 2-Hydroxyhepta-2-4-dienedioate  (cytosol)
   Genes: WP_029480983.1 or WP_029481288.1

6. 2hh24dd hydratase (2HH24DDH)
   H2O + 2-Hydroxyhepta-2-4-dienedioate → 4-Hydroxy-2-ketopimelate  (cytosol)
   Genes: WP_029481281.1

7. 4h2kpi Lyase (4H2KPILY), EC 4.1.2.52
   4-Hydroxy-2-ketopimelate → Pyruvate + Succinic semialdehyde  (cytosol)
   Genes: WP_029481279.1

Genes: WP_029481281.1, WP_029481279.1, WP_029481285.1, WP_029483238.1, WP_029481287.1, WP_029484451.1, WP_029480983.1, WP_029481288.1